Organism: Methylocapsa palsarum. Proteins placed by automatic annotation (unreviewed entries).

Member: enoyl-[acyl-carrier-protein] reductase (NADH) (EC 1.3.1.9). Genes: SAMN05444581_108120 (A0A1I3ZRY0), SAMN05444581_10984 (A0A1I4A570), SAMN05444581_11344 (A0A1I4B5G3)
  a 2,3-saturated acyl-[ACP] + NAD(+) = a (2E)-enoyl-[ACP] + NADH + H(+) [RHEA:10240]
Member: beta-ketoacyl-[acyl-carrier-protein] synthase III (EC 2.3.1.180). Genes: fabH (SAMN05444581_10558, A0A1I3Y7B5), fabH (SAMN05444581_10954, A0A1I4A3N8)
  malonyl-[ACP] + acetyl-CoA + H(+) = 3-oxobutanoyl-[ACP] + CO2 + CoA [RHEA:12080]
Member: 3-hydroxyacyl-[acyl-carrier-protein] dehydratase (EC 4.2.1.59); trans-2-decenoyl-[acyl-carrier-protein] isomerase (EC 5.3.3.14). Genes: fabA (SAMN05444581_10982, A0A1I4A5K1)
  a (3R)-hydroxyacyl-[ACP] = a (2E)-enoyl-[ACP] + H2O [RHEA:13097]
  (3R)-hydroxydecanoyl-[ACP] = (2E)-decenoyl-[ACP] + H2O [RHEA:41860]
  (2E)-decenoyl-[ACP] = (3Z)-decenoyl-[ACP] [RHEA:23568]
Member: 3-oxoacyl-[acyl-carrier-protein] reductase (EC 1.1.1.100). Genes: SAMN05444581_10276 (A0A1I3WQI8)
  a (3R)-hydroxyacyl-[ACP] + NADP(+) = a 3-oxoacyl-[ACP] + NADPH + H(+) [RHEA:17397]
Member: beta-ketoacyl-[acyl-carrier-protein] synthase I (EC 2.3.1.41); beta-ketoacyl-[acyl-carrier-protein] synthase II (EC 2.3.1.179). Genes: SAMN05444581_10278 (A0A1I3WR05)
  a fatty acyl-[ACP] + malonyl-[ACP] + H(+) = a 3-oxoacyl-[ACP] + holo-[ACP] + CO2 [RHEA:22836]
  (9Z)-hexadecenoyl-[ACP] + malonyl-[ACP] + H(+) = 3-oxo-(11Z)-octadecenoyl-[ACP] + holo-[ACP] + CO2 [RHEA:55040]
Other members. Genes: acpP (SAMN05444581_10277, A0A1I3WS03), SAMN05444581_102179 (A0A1I3WWE4)

Pathway: fatty acid biosynthesis (lipid metabolism) in Methylocapsa palsarum.
